L-isoleucine biosynthesis in Luteibacter anthropi

Class: Amino-acid biosynthesis. Proteins placed by automatic annotation (unreviewed entries).

Sub-pathway: 2-oxobutanoate from L-threonine
Step 1 of 1: threonine ammonia-lyase (EC 4.3.1.19). Genes: ilvA (HBF25_03155, A0A7X5U7M6)
  L-threonine = 2-oxobutanoate + NH4(+) [RHEA:22108]

Sub-pathway: L-isoleucine from 2-oxobutanoate
Step 1 of 4: acetolactate synthase (EC 2.2.1.6). Genes: ilvN (HBF25_16545, A0A7X5UCK3), ilvB (HBF25_16540, A0A7X5UCL8)
  2 pyruvate + H(+) = (2S)-2-acetolactate + CO2 [RHEA:25249]
Step 2 of 4: ketol-acid reductoisomerase (NADP(+)) (EC 1.1.1.86); ketol-acid reductoisomerase [NAD(P)(+)] (EC 1.1.1.383). Genes: ilvC (HBF25_16535, A0A7X5UCR5)
  (2R)-2,3-dihydroxy-3-methylbutanoate + NADP(+) = (2S)-2-acetolactate + NADPH + H(+) [RHEA:22068]
  (2R,3R)-2,3-dihydroxy-3-methylpentanoate + NADP(+) = (S)-2-ethyl-2-hydroxy-3-oxobutanoate + NADPH + H(+) [RHEA:13493]
Step 3 of 4: dihydroxy-acid dehydratase (EC 4.2.1.9). Genes: ilvD (HBF25_16530, A0A7X5UCI9)
  (2R,3R)-2,3-dihydroxy-3-methylpentanoate = (S)-3-methyl-2-oxopentanoate + H2O [RHEA:27694]
  (2R)-2,3-dihydroxy-3-methylbutanoate = 3-methyl-2-oxobutanoate + H2O [RHEA:24809]
Step 4 of 4: branched-chain-amino-acid transaminase (EC 2.6.1.42). Genes: ilvE (HBF25_16510, A0A7X5ZJI9)
  L-isoleucine + 2-oxoglutarate = (S)-3-methyl-2-oxopentanoate + L-glutamate [RHEA:24801]
  L-valine + 2-oxoglutarate = 3-methyl-2-oxobutanoate + L-glutamate [RHEA:24813]
  L-leucine + 2-oxoglutarate = 4-methyl-2-oxopentanoate + L-glutamate [RHEA:18321]
Step 4 of 4: branched-chain-amino-acid transaminase (EC 2.6.1.42). Genes: ilvE (HBF25_18185, A0A7X5UDI7)
  L-valine + 2-oxoglutarate = 3-methyl-2-oxobutanoate + L-glutamate [RHEA:24813]
  L-isoleucine + 2-oxoglutarate = (S)-3-methyl-2-oxopentanoate + L-glutamate [RHEA:24801]
  L-leucine + 2-oxoglutarate = 4-methyl-2-oxopentanoate + L-glutamate [RHEA:18321]
